Organism: Solanum tuberosum
Source: MapMan bin assignment (PLAZA 5.0)

Genes assigned to this bin (1):
- LOC102582881 (oxygen-independent coproporphyrinogen-III oxidase-like protein sll1917)

MapMan bin: Coenzyme metabolism > tetrapyrrol biosynthesis > protoporphyrin IX formation > coproporphyrinogen III oxidase activities > oxygen-independent coproporphyrinogen III oxidase (HemN)
Identifier: 7.12.4.2.2
Parent bin: Coenzyme metabolism > tetrapyrrol biosynthesis > protoporphyrin IX formation > coproporphyrinogen III oxidase activities
